Nitrate reduction (denitrification) in Vreelandella salicampi

Class: Nitrogen metabolism. Proteins placed by automatic annotation (unreviewed entries).

Sub-pathway: dinitrogen from nitrate
Step 4 of 4: nitrous-oxide reductase (EC 1.7.2.4). Genes: nosZ (HZS81_05025, A0A7Z0LJM8)
  N2 + 2 Fe(III)-[cytochrome c] + H2O = nitrous oxide + 2 Fe(II)-[cytochrome c] + 2 H(+) [RHEA:43108]
